Organism: Citrobacter youngae ATCC 29220
Category: Metabolic
Propagated by homology from PW002028

## Description
The biosynthesis of thiamin begins with a PRPP being degraded by reacting with a water molecule and an L-glutamine through a amidophosphoribosyl transferase resulting in the release of an L-glutamate, a diphosphate and a 5-phospho-beta-d-ribosylamine(PRA). The latter compound, PRA, is further degrade through a phosphoribosylamine glycine ligase by reacting with a glycine and an ATP. This reaction results in the release of a hydrogen ion, an ADP, a phosphate and a N1-(5-phospho-beta-d-ribosyl)glycinamide(GAR). GAR can be metabolized by two different phosphoribosylglycinamide formyltransferase. GAR reacts with a N10-formyl tetrahydrofolate, in this case 10-formyl-tetrahydrofolate mono-L-glutamate, through a phosphoribosylglycinamide formyltransferase 1 resulting in the release of a hydroge ion, a tetrahydrofolate and a N2-formyl-N1-(5-phospho-Beta-D-ribosyl)glycinamide(FGAR). On the other hand, GAR can react with a formate and an ATP molecule through a phosphoribosylglycinamide formyltransferase 2 resulting in a release of a ADP, a phosphate, a hydrogen ion and a FGAR. The FGAR compound gets degraded by interacting with a water molecule, an L-glutamine and an ATP molecule thorugh a phosphoribosylformylglycinamide synthase resulting in the release of a L-glutamate, a phosphate, an ADP molecule, a hydrogen ion and a 2-(formamido)-N1-(5-phopho-Beta-D-ribosyl)acetamidine (FGAM). This compound is further degraded by reacting with an ATP molecule through a phosphoribosylformylglycinamide cyclo-ligase resulting in the release of a phosphate, an ADP, a hydrogen ion and a 5-amino-1-(5-phospho-beta-d-ribosyl)imidazole (AIR). The AIR molecule is degraded by reacting with a S-adenosyl-L-methionine through a HMP-P synthase resulting in the release of 3 hydrogen ions, a carbon monoxide, a formate molecule, L-methionine, 5'-deoxyadenosine and 4- amino-2-methyl-5-phophomethylpyrimidine (HMP-P). This resulting compound is phosphorylated thorugh a ATP driven phosphohydroxymethylpyrimidine kinase resulting in the release of an ADP and 4-amino-2-methyl-5-diphosphomethylpyrimidine (HMP-PP). The resulting compound interacts with a thiazole tautomer and 2 hydrogen ion through a Thiamine phosphate synthase resulting in the release of a pyrophosphate, a carbon dioxide molecule and Thiamin phosphate. This compound is phosphorylated through an ATP driven thiamin monophosphate kinase resulting in a release of an ADP and a thiamin diphosphate.

## Genes in the diagram
glmS, accC, purN, CIT292_10818, thiL, glgA, thiE, hypE, purK

## Compounds and other labels in the diagram
10-formyl-tetrahydrofolate mono-L-glutamate; 2-((2R,5Z)-2-Carboxy-4-methylthiazol-5(2H)-ylidene)ethyl phosphate; 2-(Formamido)-N1-(5-phospho-D-ribosyl)acetamidine; 4-amino-2-methyl-5-diphosphomethylpyrimidine; 4-amino-2-methyl-5-phosphomethylpyrimidine; 5'-Deoxyadenosine; 5'-Phosphoribosyl-N-formylglycinamide; 5-Aminoimidazole ribonucleotide; 5-Phosphoribosylamine; Adenosine diphosphate; Adenosine triphosphate; Carbon dioxide; Carbon monoxide; D-Glutamine; Formic acid; Glycine; Hydrogen Ion; L-Glutamic acid; L-Glutamine; L-Methionine; N1-(5-phospho-β-D-ribosyl)glycinamide; NADH; NADPH; Phosphate; Phosphoribosyl pyrophosphate; Pyrophosphate; S-Adenosylmethionine; tetrahydropteroyl mono-L-glutamate; Thiamine monophosphate; Thiamine pyrophosphate; Water

Pathway: Thiamine Pyrophosphate Biosynthesis (PW492322)